One subsystem of 1823756.4 (emmamglass/ProbioticsAndWomensHealth), a genome-scale metabolic model of Peptidiphaga gingivicola: 10 reactions and 7 genes.
The model file names no subsystems; reactions are grouped by the subsystem or pathway that their identifiers have in BiGG, VMH, KEGG or MetaCyc, so a group may be only a fragment of its pathway.
The model names genes by KEGG entries, such as actt:DDD63_08690. These are probably homologs, not this organism's own genes.

1. Valine Transaminase, EC 2.6.1.42, 2.6.1.6
   2-Oxoglutarate + L-Valine <=> L-Glutamate + 3-Methyl-2-oxobutanoate  (cytosol)
   Genes: actt:DDD63_08690

2. Isoleucine Transaminase, EC 2.6.1.42
   L-Isoleucine + 2-Oxoglutarate <=> 3MOP + L-Glutamate  (cytosol)
   Genes: actt:DDD63_08690

3. BRANCHED-CHAINAMINOTRANSFERLEU-RXN, EC 2.6.1.42, 2.6.1.6, 2.6.1.67
   L-Leucine + 2-Oxoglutarate <=> 4MOP + L-Glutamate  (cytosol)
   Genes: actt:DDD63_08690

4. Isovaleryl-Coa Dehydrogenase, EC 1.3.8.4, 1.3.99.10, 1.3.99.3
   Isovaleryl-CoA + FAD <=> Dimethylacryloyl-CoA + FADH2  (cytosol)
   Genes: psf:PSE_4596

5. Enoyl-Coa Hydratase, 3-Hydroxyisovaleryl-Coa Forming, EC 4.2.1.17
   H2O + Dimethylacryloyl-CoA <=> 3-Hydroxyisovaleryl-CoA  (cytosol)
   Genes: dex:HWD60_13890

6. (S)-3-Hydroxyisobutyryl-CoA hydro-lyase, EC 4.2.1.17
   Methacrylyl-CoA + H2O <=> (S)-3-Hydroxyisobutyryl-CoA  (cytosol)
   Genes: dex:HWD60_13890

7. Unsaturated Acyl-Coa Hydratase, EC 4.2.1.17
   2-methyl-3-hydroxy-butyryl-CoA <=> Tiglyl-CoA + H2O  (cytosol)
   Genes: dex:HWD60_13890

8. (R)-Methylmalonyl-Coa Coa-Carbonylmutase, EC 5.4.99.2
   L-methylmalonyl-CoA <=> Succinyl-CoA  (cytosol)
   Genes: lis:LIL_20263

9. 3-Hydroxy-2-methylpropanoate:NAD+ oxidoreductase, EC 1.1.1.31, 1.1.1.35
   (2R)-3-hydroxy-2-methylpropanoate + NAD <=> (2S)-2-methyl-3-oxopropanoate + NADH + H+  (cytosol)
   Genes: actt:DDD63_11725

10. Propionyl-Coa Carboxylase, EC 6.4.1.3
   ATP + Propionyl-CoA + H2CO3 => D-methylmalonyl-CoA + ADP + Phosphate + H+  (cytosol)
   Genes: asg:FB03_03390 or actt:DDD63_04440

Subsystem: Valine, leucine and isoleucine degradation